# Cobalamin transport and metabolism - Chryseobacterium shandongense
KEGG pathway csha04980
Organism: Chryseobacterium shandongense (Prokaryotes > Bacteria > Bacteroidota > Chryseobacterium)
Genes are placed on KEGG's reference pathway by orthology. The organism may not use every step.
Class: Organismal Systems > Digestive system

## Interactions and regulation (reference wiring, genes placed by orthology)
- EG350_15095 [MMAB] activates Cob(II)alamin by binding.
- Cobamide coenzyme activates EG350_00985 [MUT]/EG350_09485 [MUT].
- Cobamide coenzyme binds meaB.
- meaB binds EG350_00985 [MUT]/EG350_09485 [MUT].

## Genes
- EG350_15095: cob(I)yrinic acid a,c-diamide adenosyltransferase [K00798; EC 2.5.1.17]
- meaB (EG350_01025): methylmalonyl Co-A mutase-associated GTPase MeaB [K07588; EC 3.6.5.-]
- EG350_00985: methylmalonyl-CoA mutase [K01847; EC 5.4.99.2]
- EG350_09485: methylmalonyl-CoA mutase [K01847; EC 5.4.99.2]
- metH (EG350_17860): methionine synthase [K00548; EC 2.1.1.13]
- EG350_17870: 5-methyltetrahydrofolate--homocysteine methyltransferase [K00548; EC 2.1.1.13]
